EMBL GEMs Melissococcus plutonius S1: Nucleotide Salvage Pathway
Organism: Melissococcus plutonius S1
68 reactions and 30 genes.
The model file names no subsystems; reactions are grouped by the subsystem or pathway that their identifiers have in BiGG, VMH, KEGG or MetaCyc, so a group may be only a fragment of its pathway.

- AMP + ATP <-> 2 ADP in the cytosol. Adenylate kinase (EC 2.7.4.3), encoded by WP_013773087.1.
- AMP + GTP <-> ADP + GDP in the cytosol. Adentylate kinase (GTP) (EC 2.7.4.4), encoded by WP_013773087.1 or WP_013774420.1.
- AMP + ITP <-> ADP + IDP in the cytosol. Adentylate kinase (ITP), encoded by WP_013773087.1.
- Adenosine + ATP -> ADP + AMP + H+ in the cytosol. Adenosine kinase (EC 2.7.1.74), encoded by WP_013773087.1.
- Cytidine + H+ + H2O -> Ammonium + Uridine in the cytosol. Cytidine deaminase (EC 3.5.4.5), encoded by WP_080580421.1.
- Phosphate + Uridine <-> Alpha-D-Ribose 1-phosphate + Uracil in the cytosol. Pyrimidine-nucleoside phosphorylase (uracil) (EC 2.4.2.3), encoded by WP_013774662.1.
- Adenosine + Phosphate <-> Adenine + Alpha-D-Ribose 1-phosphate in the cytosol. Purine-nucleoside phosphorylase (Adenosine) (EC 2.4.2.1), encoded by WP_013773169.1 or deoD.
- Adenine + 5-Phospho-alpha-D-ribose 1-diphosphate -> AMP + Diphosphate in the cytosol. Adenine phosphoribosyltransferase (EC 2.4.2.8), encoded by WP_013772983.1 or WP_013774023.1.
- Deoxyadenosine + Phosphate <-> 2-Deoxy-D-ribose 1-phosphate + Adenine in the cytosol. Purine-nucleoside phosphorylase (Deoxyadenosine) (EC 2.4.2.1), encoded by WP_013773169.1 or deoD.
- Deoxyuridine + Phosphate <-> 2-Deoxy-D-ribose 1-phosphate + Uracil in the cytosol. Deoxyuridine phosphorylase (EC 2.4.2.4), encoded by WP_013773169.1 or deoD or WP_013774662.1.
- Deoxyguanosine + Phosphate <-> 2-Deoxy-D-ribose 1-phosphate + Guanine in the cytosol. Purine-nucleoside phosphorylase (Deoxyguanosine) (EC 2.4.2.4), encoded by WP_013773169.1 or deoD.
- Deoxyinosine + Phosphate <-> 2-Deoxy-D-ribose 1-phosphate + Hypoxanthine in the cytosol. Purine-nucleoside phosphorylase (Deoxyinosine) (EC 2.4.2.4), encoded by WP_013773169.1 or deoD.
- Phosphate + Thymidine <-> 2-Deoxy-D-ribose 1-phosphate + Thymine in the cytosol. Thymidine phosphorylase (EC 2.4.2.4), encoded by WP_013774662.1.
- Hypoxanthine + 5-Phospho-alpha-D-ribose 1-diphosphate -> IMP + Diphosphate in the cytosol. Hypoxanthine phosphoribosyltransferase (Hypoxanthine) (EC 2.4.2.8), encoded by hpt.
- Inosine + Phosphate <-> Hypoxanthine + Alpha-D-Ribose 1-phosphate in the cytosol. Purine-nucleoside phosphorylase (Inosine) (EC 2.4.2.15), encoded by WP_013773169.1 or deoD.
- Guanosine + Phosphate <-> Guanine + Alpha-D-Ribose 1-phosphate in the cytosol. Purine-nucleoside phosphorylase (Guanosine) (EC 2.4.2.15), encoded by WP_013773169.1 or deoD.
- Guanine + H+ + H2O -> Ammonium + Xanthine in the cytosol. Guanine deaminase (EC 3.5.4.3), encoded by WP_048590000.1.
- Phosphate + Xanthosine <-> Alpha-D-Ribose 1-phosphate + Xanthine in the cytosol. Purine-nucleoside phosphorylase (Xanthosine) (EC 2.4.2.1), encoded by WP_013773169.1 or deoD.
- H2O + Nicotinamide adenine dinucleotide + Xanthine -> H+ + Nicotinamide adenine dinucleotide - reduced + Urate in the cytosol. Xanthine dehydrogenase (EC 1.17.1.4), no gene assigned.
- 5-Phospho-alpha-D-ribose 1-diphosphate + Xanthine -> Diphosphate + Xanthosine 5'-phosphate in the cytosol. Xanthine phosphoribosyltransferase (EC 2.4.2.8), encoded by WP_013774230.1.
- Guanine + 5-Phospho-alpha-D-ribose 1-diphosphate -> GMP + Diphosphate in the cytosol. Guanine phosphoribosyltransferase (EC 2.4.2.8), encoded by hpt or WP_013774023.1.
- ATP + GMP <-> ADP + GDP in the cytosol. Guanylate kinase (GMP:ATP) (EC 2.7.4.8), encoded by gmk or WP_013774420.1.
- 5-Phospho-alpha-D-ribose 1-diphosphate + Uracil -> Diphosphate + UMP in the cytosol. Uracil phosphoribosyltransferase (EC 2.4.2.9), encoded by WP_013774053.1 or WP_013774406.1.
- H2O + UMP -> Phosphate + Uridine in the cytosol. 5'-nucleotidase (UMP) (EC 3.1.3.5), encoded by DAT869_RS01990.
- ATP + Uridine -> ADP + H+ + UMP in the cytosol. Uridine kinase  ATPUridine (EC 2.7.1.48), encoded by udk.
- ATP + UMP <-> ADP + UDP in the cytosol. UMP kinase (EC 2.7.4.4), encoded by cmk or WP_013774108.1.
- GTP + Uridine -> GDP + H+ + UMP in the cytosol. Uridine kinase (GTP:Uridine) (EC 2.7.1.48), encoded by udk.
- ATP + Cytidine -> ADP + CMP + H+ in the cytosol. ATP:cytidine 5'-phosphotransferase (EC 2.7.1.48), encoded by udk.
- Cytidine + GTP -> CMP + GDP + H+ in the cytosol. Cytidine kinase (GTP) (EC 2.7.1.48), encoded by udk.
- ATP + CMP <-> ADP + CDP in the cytosol. Cytidylate kinase (CMP) (EC 2.7.4.25), encoded by cmk.
- CDP + Reduced thioredoxin -> DCDP + H2O + Oxidized thioredoxin in the cytosol. Ribonucleoside-diphosphate reductase (CDP) (EC 1.17.4.1), encoded by WP_013773453.1 and WP_013773454.1.
- ATP + DCMP <-> ADP + DCDP in the cytosol. Cytidylate kinase (dCMP) (EC 2.7.4.25), encoded by cmk.
- Deoxyadenosine + H+ + H2O -> Deoxyinosine + Ammonium in the cytosol. Deoxyadenosine deaminase (EC 3.5.4.4), no gene assigned.
- Deoxycytidine + H+ + H2O -> Deoxyuridine + Ammonium in the cytosol. Deoxycytidine deaminase (EC 3.5.4.5), encoded by WP_080580421.1.
- ATP + Deoxyuridine -> ADP + DUMP + H+ in the cytosol. Deoxyuridine kinase (ATP:Deoxyuridine) (EC 2.7.1.21), encoded by WP_013774411.1.
- DUMP + H2O -> Deoxyuridine + Phosphate in the cytosol. 5'-nucleotidase (dUMP) (EC 3.1.3.89), encoded by DAT869_RS01990.
- DUMP + 5,10-Methylenetetrahydrofolate -> 7,8-Dihydrofolate + DTMP in the cytosol. Thymidylate synthase (EC 2.1.1.45), encoded by DAT869_RS04250.
- ATP + DTMP <-> ADP + DTDP in the cytosol. DTMP kinase (EC 2.7.4.9), encoded by tmk.
- ATP + DTDP <-> ADP + DTTP in the cytosol. Nucleoside-diphosphate kinase (ATP:dTDP) (EC 2.7.4.6), no gene assigned.
- DTTP + H2O -> DTMP + H+ + Diphosphate in the cytosol. Nucleoside triphosphate pyrophosphorylase (dttp) (EC 3.6.1.19), encoded by DAT869_RS04315.
- DTMP + H2O -> Phosphate + Thymidine in the cytosol. 5'-nucleotidase (dTMP) (EC 3.1.3.89), encoded by DAT869_RS01990.
- ATP + Thymidine -> ADP + DTMP + H+ in the cytosol. Thymidine kinase (ATP:thymidine) (EC 2.7.1.21), encoded by WP_013774411.1.
- ATP + DUMP <-> ADP + DUDP in the cytosol. Uridylate kinase (dUMP) (EC 2.7.4.9), encoded by tmk or cmk or WP_013774108.1.
- ATP + DUDP <-> ADP + DUTP in the cytosol. Nucleoside-diphosphate kinase (ATP:dUDP) (EC 2.7.4.6), no gene assigned.
- DUTP + H2O -> DUMP + H+ + Diphosphate in the cytosol. DUTP diphosphatase (EC 3.6.1.23), encoded by DAT869_RS04315 or WP_048589595.1.
- GTP + H+ + H2O -> Ammonium + XTP in the cytosol. GTP amine hydrolysis (spontaneous), spontaneous (no gene).
- H2O + XTP -> H+ + Diphosphate + Xanthosine 5'-phosphate in the cytosol. Nucleoside triphosphate pyrophosphorylase (xtp) (EC 3.6.1.66), encoded by WP_013773901.1.
- H2O + Inosine -> Hypoxanthine + D-Ribose in the cytosol. Inosine hydrolase (EC 3.2.2.8), no gene assigned.
- ATP + UDP <-> ADP + UTP in the cytosol. Nucleoside-diphosphate kinase (ATP:UDP) (EC 2.7.4.6), no gene assigned.
- H2O + UTP -> H+ + Diphosphate + UMP in the cytosol. Nucleoside triphosphate pyrophosphorylase (utp) (EC 3.6.1.8), encoded by DAT869_RS04315.
- Reduced thioredoxin + UTP -> DUTP + H2O + Oxidized thioredoxin in the cytosol. Ribonucleoside triphosphate reductase  UTP (EC 1.17.4.2), encoded by WP_099046183.1.
- ATP + H+ + Nicotinate D-ribonucleotide <-> Deamino-NAD+ + Diphosphate in the cytosol. Nicotinate-nucleotide adenylyltransferase (EC 2.7.7.18), encoded by DAT869_RS06530.
- H2O + ITP -> H+ + IDP + Phosphate in the cytosol. Nucleoside-triphosphatase (ITP) (EC 3.6.1.5), encoded by WP_013773186.1.
- GTP + H2O -> GDP + H+ + Phosphate in the cytosol. Nucleoside-triphosphatase (GTP) (EC 3.6.5.6), encoded by WP_013773186.1.
- CTP + H2O -> CDP + H+ + Phosphate in the cytosol. Nucleoside-triphosphatase (CTP) (EC 3.6.1.5), encoded by WP_013773186.1.
- GTP + H2O -> GMP + H+ + Diphosphate in the cytosol. Nucleoside triphosphate pyrophosphorylase (gtp) (EC 3.6.1.8), encoded by DAT869_RS04315.
- CTP + H2O -> CMP + H+ + Diphosphate in the cytosol. Nucleoside triphosphate pyrophosphorylase (ctp) (EC 3.6.1.8), encoded by DAT869_RS04315.
- ATP + H2O -> AMP + H+ + Diphosphate in the cytosol. Nucleoside triphosphate pyrophosphorylase (atp) (EC 3.6.1.8), encoded by DAT869_RS04315.
- GDP + Reduced thioredoxin -> DGDP + H2O + Oxidized thioredoxin in the cytosol. Ribonucleoside-diphosphate reductase (GDP) (EC 1.17.4.1), encoded by WP_013773453.1 and WP_013773454.1.
- ATP + DGMP <-> ADP + DGDP in the cytosol. Deoxyguanylate kinase (dGMP:ATP) (EC 2.7.4.8), encoded by gmk or WP_013774420.1.
- ATP + Reduced thioredoxin -> DATP + H2O + Oxidized thioredoxin in the cytosol. Ribonucleoside triphosphate reductase  ATP (EC 1.17.4.2), encoded by WP_099046183.1.
- DATP + H2O -> DAMP + H+ + Diphosphate in the cytosol. Nucleoside triphosphate pyrophosphorylase (datp) (EC 3.6.1.19), encoded by DAT869_RS04315.
- ATP + DAMP <-> ADP + DADP in the cytosol. Deoxyadenylate kinase (EC 2.7.4.3), encoded by WP_013773087.1 or WP_013773960.1.
- GTP + Reduced thioredoxin -> DGTP + H2O + Oxidized thioredoxin in the cytosol. Ribonucleoside triphosphate reductase  GTP (EC 1.17.4.2), encoded by WP_099046183.1.
- DGTP + H2O -> DGMP + H+ + Diphosphate in the cytosol. Nucleoside triphosphate pyrophosphorylase (dgtp) (EC 3.6.1.19), encoded by DAT869_RS04315.
- DGMP + H2O -> Deoxyguanosine + Phosphate in the cytosol. 5'-nucleotidase (dGMP) (EC 3.1.3.89), no gene assigned.
- CTP + Reduced thioredoxin -> DCTP + H2O + Oxidized thioredoxin in the cytosol. Ribonucleoside triphosphate reductase  CTP (EC 1.17.4.2), encoded by WP_099046183.1.
- DCTP + H2O -> DCMP + H+ + Diphosphate in the cytosol. Nucleoside triphosphate pyrophosphorylase (dctp) (EC 3.6.1.65), encoded by DAT869_RS04315.